A KEGG organism pathway
Organism: Parasynechococcus marenigrum (Prokaryotes > Bacteria > Cyanobacteriota > Parasynechococcus)
Genes are placed on KEGG's reference pathway by orthology. The organism may not use every step.

Reaction sequence 1
Step 1: L-Aspartate => 4-Phospho-L-aspartate. ATP + L-Aspartate <=> ADP + 4-Phospho-L-aspartate (R00480, EC 2.7.2.4). Catalysed by aspartate kinase: lysC (SYNW0070).
Step 2: 4-Phospho-L-aspartate => L-Aspartate 4-semialdehyde. L-Aspartate 4-semialdehyde + Orthophosphate + NADP+ <=> 4-Phospho-L-aspartate + NADPH + H+ (R02291, EC 1.2.1.11). Catalysed by aspartate-semialdehyde dehydrogenase: asd (SYNW0066).
Step 3: L-Aspartate 4-semialdehyde => (2S,4S)-4-Hydroxy-2,3,4,5-tetrahydrodipicolinate. L-Aspartate 4-semialdehyde + Pyruvate <=> (2S,4S)-4-Hydroxy-2,3,4,5-tetrahydrodipicolinate + H2O (R10147, EC 4.3.3.7). Catalysed by 4-hydroxy-tetrahydrodipicolinate synthase: dapA (SYNW0067).
Step 4: (2S,4S)-4-Hydroxy-2,3,4,5-tetrahydrodipicolinate => 2,3,4,5-Tetrahydrodipicolinate. 2,3,4,5-Tetrahydrodipicolinate + NAD+ + H2O <=> (2S,4S)-4-Hydroxy-2,3,4,5-tetrahydrodipicolinate + NADH + H+ (R04198, EC 1.17.1.8). Catalysed by 4-hydroxy-tetrahydrodipicolinate reductase: dapB (SYNW0819). Alternatively: 2,3,4,5-Tetrahydrodipicolinate + NADP+ + H2O <=> (2S,4S)-4-Hydroxy-2,3,4,5-tetrahydrodipicolinate + NADPH + H+ (R04199, EC 1.17.1.8). Catalysed by 4-hydroxy-tetrahydrodipicolinate reductase: dapB.
Step 5: 2,3,4,5-Tetrahydrodipicolinate <=> LL-2,6-Diaminoheptanedioate. LL-2,6-Diaminoheptanedioate + 2-Oxoglutarate <=> 2,3,4,5-Tetrahydrodipicolinate + L-Glutamate + H2O (R07613, EC 2.6.1.83). Catalysed by LL-diaminopimelate aminotransferase: SYNW2147.
Step 6: LL-2,6-Diaminoheptanedioate <=> meso-2,6-Diaminoheptanedioate (R02735, EC 5.1.1.7). Catalysed by diaminopimelate epimerase: dapF (SYNW1254).
Step 7: meso-2,6-Diaminoheptanedioate => L-Lysine. meso-2,6-Diaminoheptanedioate <=> L-Lysine + CO2 (R00451, EC 4.1.1.20). Catalysed by diaminopimelate decarboxylase: lysA (SYNW0936).

Further reactions
N-Succinyl-2-L-amino-6-oxoheptanedioate <=> N-Succinyl-LL-2,6-diaminoheptanedioate. N-Succinyl-LL-2,6-diaminoheptanedioate + 2-Oxoglutarate <=> N-Succinyl-2-L-amino-6-oxoheptanedioate + L-Glutamate (R04475, EC 2.6.1.17). Catalysed by acetylornithine/N-succinyldiaminopimelate aminotransferase: argD (SYNW1634).
meso-2,6-Diaminoheptanedioate => UDP-N-acetylmuramoyl-L-alanyl-gamma-D-glutamyl-meso-2,6-diaminopimelate. ATP + UDP-N-acetylmuramoyl-L-alanyl-D-glutamate + meso-2,6-Diaminoheptanedioate <=> ADP + Orthophosphate + UDP-N-acetylmuramoyl-L-alanyl-gamma-D-glutamyl-meso-2,6-diaminopimelate (R02788, EC 6.3.2.13). Catalysed by UDP-N-acetylmuramoyl-L-alanyl-D-glutamate--2,6-diaminopimelate ligase: murE (SYNW1690).
UDP-N-acetylmuramoyl-L-alanyl-gamma-D-glutamyl-meso-2,6-diaminopimelate => UDP-N-acetylmuramoyl-L-alanyl-D-glutamyl-6-carboxy-L-lysyl-D-alanyl-D-alanine. ATP + UDP-N-acetylmuramoyl-L-alanyl-gamma-D-glutamyl-meso-2,6-diaminopimelate + D-Alanyl-D-alanine <=> ADP + Orthophosphate + UDP-N-acetylmuramoyl-L-alanyl-D-glutamyl-6-carboxy-L-lysyl-D-alanyl-D-alanine (R04617, EC 6.3.2.10). Catalysed by UDP-N-acetylmuramoyl-tripeptide--D-alanyl-D-alanine ligase: murF (SYNW1002).
L-Homoserine <=> L-Aspartate 4-semialdehyde. L-Homoserine + NAD+ <=> L-Aspartate 4-semialdehyde + NADH + H+ (R01773, EC 1.1.1.3). Catalysed by homoserine dehydrogenase: thrA (SYNW0711).
L-Homoserine <=> L-Aspartate 4-semialdehyde. L-Homoserine + NADP+ <=> L-Aspartate 4-semialdehyde + NADPH + H+ (R01775, EC 1.1.1.3). Catalysed by homoserine dehydrogenase: thrA.

Name of this pathway: Lysine biosynthesis - Parasynechococcus marenigrum
KEGG pathway syw00300
Class: Metabolism > Amino acid metabolism

Modules complete in this genome
Lysine biosynthesis, DAP aminotransferase pathway, aspartate => lysine (M00527)
